Alpha-ribazole biosynthesis in Aquimarina aggregata

Class: Nucleoside biosynthesis. Proteins placed by automatic annotation (unreviewed entries).

Sub-pathway: alpha-ribazole from 5,6-dimethylbenzimidazole
Step 1 of 2: nicotinate-nucleotide--dimethylbenzimidazole phosphoribosyltransferase (EC 2.4.2.21). Genes: cobT (AWE51_21315, A0A162CV71)
  5,6-dimethylbenzimidazole + nicotinate beta-D-ribonucleotide = alpha-ribazole 5'-phosphate + nicotinate + H(+) [RHEA:11196]
